Pathway: Galactose metabolism - Emiliania huxleyi
KEGG pathway ehx00052
Organism: Emiliania huxleyi (Eukaryotes > Protists > other Eukaryota > Haptophyta)
Derived from the reference map by orthology, which does not show that the pathway is active here.
Class: Metabolism > Carbohydrate metabolism

## UDP-Galf biosynthesis, UDP-Glc => UDP-Galf (module M01004, complete in this genome)
(1) UDP-glucose <=> UDP-alpha-D-galactose (R00291, EC 5.1.3.2). Catalysed by UDP-glucose 4-epimerase: EMIHUDRAFT_433816, EMIHUDRAFT_446178.
(2) UDP-alpha-D-galactose <=> UDP-alpha-D-galactofuranose (R00505, EC 5.4.99.9). Catalysed by UDP-galactopyranose mutase: EMIHUDRAFT_235751, EMIHUDRAFT_239668, EMIHUDRAFT_442307, EMIHUDRAFT_452618.

## Galactose degradation, Leloir pathway, galactose => alpha-D-glucose-1P (module M00632, partly present)
(1) D-Galactose <=> alpha-D-Galactose (R10619, EC 5.1.3.3). Catalysed by aldose 1-epimerase: EMIHUDRAFT_454011.
(2) alpha-D-Galactose => alpha-D-Galactose 1-phosphate. ATP + alpha-D-Galactose <=> ADP + alpha-D-Galactose 1-phosphate (R01092, EC 2.7.1.6). Catalysed by galactokinase: EMIHUDRAFT_463135.
(3) alpha-D-Galactose 1-phosphate + UDP-glucose <=> UDP-alpha-D-galactose + D-Glucose 1-phosphate. Reaction R00955. No gene is listed for this step.
(4) UDP-alpha-D-galactose <=> UDP-glucose. Reaction R00291 (EMIHUDRAFT_433816, EMIHUDRAFT_446178), as in step 1 of module M01004.

## Further reactions
  D-Tagatose 6-phosphate <=> D-Tagatose 1,6-bisphosphate. D-Tagatose 6-phosphate + ATP <=> D-Tagatose 1,6-bisphosphate + ADP (R03236, EC 2.7.1.11). Catalysed by 6-phosphofructokinase 1: EMIHUDRAFT_67580.
  D-Tagatose 6-phosphate <=> D-Tagatose 1,6-bisphosphate. CTP + D-Tagatose 6-phosphate <=> CDP + D-Tagatose 1,6-bisphosphate (R03237, EC 2.7.1.11). Catalysed by 6-phosphofructokinase 1: EMIHUDRAFT_67580.
  D-Tagatose 6-phosphate <=> D-Tagatose 1,6-bisphosphate. UTP + D-Tagatose 6-phosphate <=> UDP + D-Tagatose 1,6-bisphosphate (R03238, EC 2.7.1.11). Catalysed by 6-phosphofructokinase 1: EMIHUDRAFT_67580.
  D-Tagatose 6-phosphate <=> D-Tagatose 1,6-bisphosphate. ITP + D-Tagatose 6-phosphate <=> IDP + D-Tagatose 1,6-bisphosphate (R03239, EC 2.7.1.11). Catalysed by 6-phosphofructokinase 1: EMIHUDRAFT_67580.
  alpha-D-Galactose 1-phosphate <=> UDP-alpha-D-galactose. UTP + alpha-D-Galactose 1-phosphate <=> Diphosphate + UDP-alpha-D-galactose (R00502, EC 2.7.7.64). Catalysed by UDP-sugar pyrophosphorylase: EMIHUDRAFT_426133, EMIHUDRAFT_427850, EMIHUDRAFT_454930, EMIHUDRAFT_51739, EMIHUDRAFT_68020, EMIHUDRAFT_74985.
  Lactose => alpha-D-Glucose + D-Galactose. Lactose + H2O <=> alpha-D-Glucose + D-Galactose (R01678, EC 3.2.1.23). Catalysed by beta-galactosidase: EMIHUDRAFT_429006, EMIHUDRAFT_429204, EMIHUDRAFT_449289, EMIHUDRAFT_459017; beta-galactosidase: GAL1 (EMIHUDRAFT_462451), EMIHUDRAFT_471092.
  alpha-D-Glucose <=> alpha-D-Glucose 6-phosphate. ATP + alpha-D-Glucose <=> ADP + alpha-D-Glucose 6-phosphate (R01786, EC 2.7.1.1, 2.7.1.2). Catalysed by hexokinase: HXK2 (EMIHUDRAFT_428156), HXK1 (EMIHUDRAFT_460333); glucokinase: GLK1 (EMIHUDRAFT_215366), EMIHUDRAFT_232608, EMIHUDRAFT_454319, EMIHUDRAFT_460052.
  Galactan => D-Galactose. Galactan + H2O <=> D-Galactose + Galactan (R01105, EC 3.2.1.23). Catalysed by beta-galactosidase: EMIHUDRAFT_429006, EMIHUDRAFT_429204, EMIHUDRAFT_449289, EMIHUDRAFT_459017.
  alpha-D-Galactosyl-(1->3)-1D-myo-inositol <=> D-Galactose + myo-Inositol. alpha-D-Galactosyl-(1->3)-1D-myo-inositol + H2O <=> myo-Inositol + D-Galactose (R01194, EC 3.2.1.22). Catalysed by alpha-galactosidase: EMIHUDRAFT_105406, EMIHUDRAFT_109526, EMIHUDRAFT_239510, EMIHUDRAFT_433441, EMIHUDRAFT_53809, EMIHUDRAFT_66472, EMIHUDRAFT_68712, EMIHUDRAFT_77352, EMIHUDRAFT_77441, EMIHUDRAFT_77442.
  Sucrose + alpha-D-Galactosyl-(1->3)-1D-myo-inositol => Raffinose. alpha-D-Galactosyl-(1->3)-1D-myo-inositol + Sucrose <=> myo-Inositol + Raffinose (R02411, EC 2.4.1.82). Catalysed by raffinose synthase: EMIHUDRAFT_466449.
  Raffinose => Sucrose. Raffinose + H2O <=> D-Galactose + Sucrose (R01103, EC 3.2.1.22). Catalysed by alpha-galactosidase: EMIHUDRAFT_105406, EMIHUDRAFT_109526, EMIHUDRAFT_239510, EMIHUDRAFT_433441, EMIHUDRAFT_53809, EMIHUDRAFT_66472, EMIHUDRAFT_68712, EMIHUDRAFT_77352, EMIHUDRAFT_77441, EMIHUDRAFT_77442.
  Melibiose => D-Galactose + D-Glucose. Melibiose + H2O <=> D-Galactose + D-Glucose (R01101, EC 3.2.1.22). Catalysed by alpha-galactosidase: EMIHUDRAFT_105406, EMIHUDRAFT_109526, EMIHUDRAFT_239510, EMIHUDRAFT_433441, EMIHUDRAFT_53809, EMIHUDRAFT_66472, EMIHUDRAFT_68712, EMIHUDRAFT_77352, EMIHUDRAFT_77441, EMIHUDRAFT_77442.
  Stachyose => D-Galactose + Raffinose. Stachyose + H2O <=> Raffinose + D-Galactose (R03634, EC 3.2.1.22). Catalysed by alpha-galactosidase: EMIHUDRAFT_105406, EMIHUDRAFT_109526, EMIHUDRAFT_239510, EMIHUDRAFT_433441, EMIHUDRAFT_53809, EMIHUDRAFT_66472, EMIHUDRAFT_68712, EMIHUDRAFT_77352, EMIHUDRAFT_77441, EMIHUDRAFT_77442.
  D-Gal alpha 1->6D-Gal alpha 1->6D-Glucose => Melibiose + D-Galactose. D-Gal alpha 1->6D-Gal alpha 1->6D-Glucose + H2O <=> D-Galactose + Melibiose (R05549, EC 3.2.1.22). Catalysed by alpha-galactosidase: EMIHUDRAFT_105406, EMIHUDRAFT_109526, EMIHUDRAFT_239510, EMIHUDRAFT_433441, EMIHUDRAFT_53809, EMIHUDRAFT_66472, EMIHUDRAFT_68712, EMIHUDRAFT_77352, EMIHUDRAFT_77441, EMIHUDRAFT_77442.
  D-Glucose 1-phosphate <=> UDP-glucose. UTP + D-Glucose 1-phosphate <=> Diphosphate + UDP-glucose (R00289, EC 2.7.7.64, 2.7.7.9). Catalysed by UTP--glucose-1-phosphate uridylyltransferase: EMIHUDRAFT_426881; UDP-sugar pyrophosphorylase: EMIHUDRAFT_426133, EMIHUDRAFT_427850, EMIHUDRAFT_454930, EMIHUDRAFT_51739, EMIHUDRAFT_68020, EMIHUDRAFT_74985.
  D-Glucose 1-phosphate <=> alpha-D-Glucose 6-phosphate (R00959, EC 5.4.2.2). Catalysed by phosphoglucomutase: EMIHUDRAFT_102390, PGM_PMM (EMIHUDRAFT_427377), EMIHUDRAFT_441403.
  3-beta-D-Galactosyl-sn-glycerol <=> Glycerol + D-Galactose. 3-beta-D-Galactosyl-sn-glycerol + H2O <=> D-Galactose + Glycerol (R01104, EC 3.2.1.22). Catalysed by alpha-galactosidase: EMIHUDRAFT_105406, EMIHUDRAFT_109526, EMIHUDRAFT_239510, EMIHUDRAFT_433441, EMIHUDRAFT_53809, EMIHUDRAFT_66472, EMIHUDRAFT_68712, EMIHUDRAFT_77352, EMIHUDRAFT_77441, EMIHUDRAFT_77442.
  Epimelibiose <=> D-Mannose + D-Galactose. Epimelibiose + H2O <=> D-Mannose + D-Galactose (R01329, EC 3.2.1.22). Catalysed by alpha-galactosidase: EMIHUDRAFT_105406, EMIHUDRAFT_109526, EMIHUDRAFT_239510, EMIHUDRAFT_433441, EMIHUDRAFT_53809, EMIHUDRAFT_66472, EMIHUDRAFT_68712, EMIHUDRAFT_77352, EMIHUDRAFT_77441, EMIHUDRAFT_77442.
  Melibiitol <=> D-Sorbitol + D-Galactose. Melibiitol + H2O <=> D-Sorbitol + D-Galactose (R02926, EC 3.2.1.22). Catalysed by alpha-galactosidase: EMIHUDRAFT_105406, EMIHUDRAFT_109526, EMIHUDRAFT_239510, EMIHUDRAFT_433441, EMIHUDRAFT_53809, EMIHUDRAFT_66472, EMIHUDRAFT_68712, EMIHUDRAFT_77352, EMIHUDRAFT_77441, EMIHUDRAFT_77442.

## Modules complete in this genome
  UDP-Galf biosynthesis, UDP-Glc => UDP-Galf (M01004)
